Amino Acid Metabolism in Listeria rocourtiae FSL F6 920
Subsystem of EMBL GEMs Listeria rocourtiae FSL F6 920, a genome-scale metabolic model of Listeria rocourtiae FSL F6 920. It holds 3 reactions and 3 genes.
The model file names no subsystems; reactions are grouped by the subsystem or pathway that their identifiers have in BiGG, VMH, KEGG or MetaCyc, so a group may be only a fragment of its pathway.

reaction | equation | compartment | EC | gene rule | PMID
ALAD_L: L-alanine dehydrogenase | L-Alanine + H2O + Nicotinamide adenine dinucleotide -> H+ + Nicotinamide adenine dinucleotide - reduced + Ammonium + Pyruvate | cytosol | 1.4.1.1 | WP_036072439.1 | -
PLPS: Pyridoxal-5-phosphate synthase | Glyceraldehyde 3-phosphate + L-Glutamine + Alpha-D-Ribose 5-phosphate -> L-Glutamate + H+ + 3 H2O + Phosphate + Pyridoxal 5'-phosphate | cytosol | - | - | -
ORNTAC: Ornithine transacetylase | N2-Acetyl-L-ornithine + L-Glutamate <-> N-Acetyl-L-glutamate + Ornithine | cytosol | 2.3.1.35 | WP_036069538.1 or WP_036072562.1 | -

Genes: WP_036072439.1, WP_036069538.1, WP_036072562.1